A KEGG organism pathway
Organism: Methanobrevibacter arboriphilus (Prokaryotes > Archaea > Methanobacteriota > Methanobrevibacter)
Projected from a reference pathway through KEGG orthologs, so not all of it need apply to this organism.
Only part of this genome's gene assignments is listed here.

Genes
  cysE-1 (MarbSA_01560): serine acetyltransferase [K00640; EC 2.3.1.30]

This pathway is Exopolysaccharide biosynthesis - Methanobrevibacter arboriphilus.
KEGG pathway maro00543
Class: Metabolism > Glycan biosynthesis and metabolism

Extracellular polysaccharides or exopolysaccharides (EPS) are diverse macromolecules synthesized by microorganisms and secreted into the surrounding environment. Major parts of biofilms for bacterial communities are formed by exopolysaccharides, such as colonic acid, alginate, Psl polysaccharide, poly-N-acetyl-glucosamine and vibrio polysaccharide. Other examples of EPSs include amylovoran and stewartan in plant-pathogenic bacteria, as well as industrially used xanthan.
